Hexose metabolism in Modestobacter caceresii

Class: Carbohydrate metabolism. Proteins placed by automatic annotation (unreviewed entries).

Member: aldose 1-epimerase (EC 5.1.3.3). Genes: IN07_15275 (A0A098Y5S3)
  alpha-D-glucose = beta-D-glucose [RHEA:10264]
